Cobalamine/B12 biosynthesis in Sphingopyxis alaskensis RB2256

Genome GCF_000013985.1 (Alphaproteobacteria); 5 of 24 orthologous groups present.

- CysG, Uroporphyrinogen-III C-methyltransferase (COG0007; EC 2.1.1.107): SALA_RS03880 (WP_041383654.1, 262 aa), SALA_RS06410 (WP_011541566.1, 258 aa)
  uroporphyrinogen III + 2 S-adenosyl-L-methionine = precorrin-2 + 2 S-adenosyl-L-homocysteine + H(+)
- CobT2, Cobalamin biosynthesis cobaltochelatase CobT subunit (COG4547; EC 6.6.1.2): SALA_RS03215 (WP_011540953.1, 607 aa)
  hydrogenobyrinate a,c-diamide + Co(2+) + ATP + H2O = cob(II)yrinate a,c diamide + ADP + phosphate + 5 H(+)
- PduO, Cob(II)alamin adenosyltransferase (COG2096; EC 2.5.1.17): SALA_RS15690 (WP_011543352.1, 193 aa)
  (1) 2 cob(II)alamin + reduced [electron-transfer flavoprotein] + 2 ATP = 2 adenosylcob(III)alamin + 2 triphosphate + oxidized [electron-transfer flavoprotein] + 3 H(+). (2) 2 cob(II)yrinate a,c diamide + reduced [electron-transfer flavoprotein] + 2 ATP = 2 adenosylcob(III)yrinate a,c-diamide + 2 triphosphate + oxidized [electron-transfer flavoprotein] + 3 H(+)
- CobQ, Cobyric acid synthase (COG1492; EC 6.3.5.10): SALA_RS14025 (WP_011543026.1, 485 aa)
  adenosylcob(III)yrinate a,c-diamide + 4 L-glutamine + 4 ATP + 4 H2O = adenosylcob(III)yrate + 4 L-glutamate + 4 ADP + 4 phosphate + 4 H(+)
- CobY, GTP:adenosylcobinamide-phosphate guanylyltransferase (COG2266; EC 2.7.7.62): SALA_RS11410 (WP_011542526.1, 264 aa)
  adenosylcob(III)inamide phosphate + GTP + H(+) = adenosylcob(III)inamide-GDP + diphosphate
Not found in this genome: CobF (COG2243), CobJ (COG1010), CobM (COG2875), CobK (COG2099), CobL (COG2241), CobL (COG2242), CobH (COG2082), CobB (COG1797), CobN (COG1429), BtuR (COG2109), CbiB (COG1270), CobU (COG2087), CobS (COG0368), CbiK (COG4822), SirB (COG2138), CbiG (COG2073), CbiD (COG1903), CobT (COG2038), CbiZ (COG1865)
